One subsystem of Chlorella Ohadii GEM (fayazsoleymani/c_ohadii_GEM), a genome-scale metabolic model of Chlorella ohadii: 4 reactions and 5 genes.
The model file names no subsystems; reactions are grouped by the subsystem or pathway that their identifiers have in BiGG, VMH, KEGG or MetaCyc, so a group may be only a fragment of its pathway.

1. ornithine carbamoyltransferase;L-ornithine carbamoyltransferase;ornithine carbamoyltransferase, catabolic, EC 2.1.3.3
   carbamoyl phosphate [mitochondrion] + L-ornithine [mitochondrion] + 4.64741e-06 prot_KAI7845688.1 [0] -> H+ [mitochondrion] + phosphate [mitochondrion] + L-citrulline [mitochondrion]
   Genes: KAI7841699.1

2. ornithine aminotransferase;ornithine delta-transaminase;ornithine delta-aminotransferase;ornithine-delta-aminotransferase, EC 2.6.1.13
   L-glutamate-5-semialdehyde + L-glutamate -> 2-oxoglutarate + L-ornithine  (cytoplasm)
   Genes: KAI7836476.1

3. arginine deiminase, EC 3.5.3.6
   ammonium + L-citrulline -> L-arginine + H2O  (cytoplasm)
   Genes: KAI7836350.1

4. pyrroline-5-carboxylate reductase;PCA reductase, EC 1.5.1.2
   (S)-1-pyrroline-5-carboxylate + NADH-P-OR-NOP + 2 H+ -> NAD-P-OR-NOP + L-proline  (cytoplasm)
   Genes: KAI7838954.1 and KAI7843958.1 Closed in the default model.

Genes: KAI7841699.1, KAI7836476.1, KAI7836350.1, KAI7838954.1, KAI7843958.1

Subsystem: L-proline biosynthesis II (from arginine)